Tryptophan metabolism - Acetobacter tropicalis
KEGG pathway ato00380
Organism: Acetobacter tropicalis (Prokaryotes > Bacteria > Alphaproteobacteria > Acetobacter)
Genes are placed on KEGG's reference pathway by orthology. The organism may not use every step.
Class: Metabolism > Amino acid metabolism

Reactions
- 5-Hydroxy-L-tryptophan => Serotonin. 5-Hydroxy-L-tryptophan <=> Serotonin + CO2 (R02701, EC 4.1.1.28). Catalysed by aromatic-L-amino-acid/L-tryptophan decarboxylase: ubiquinol.
- L-Tryptophan => Tryptamine. L-Tryptophan <=> Tryptamine + CO2 (R00685, EC 4.1.1.105, 4.1.1.28). Catalysed by aromatic-L-amino-acid/L-tryptophan decarboxylase: ubiquinol.
- 3-Hydroxyanthranilate => Cinnavalininate. 2 3-Hydroxyanthranilate + 4 Oxygen <=> Cinnavalininate + 2 Superoxide + 2 Hydrogen peroxide + 2 H+ (R02670, EC 1.11.1.6). Catalysed by catalase: CIW82_07525.
- Indole-3-acetaldehyde => Indole-3-acetate. Indole-3-acetaldehyde + NAD+ + H2O <=> Indole-3-acetate + NADH + H+ (R02678, EC 1.2.1.3). Catalysed by aldehyde dehydrogenase (NAD+): CIW82_01880.
- (Indol-3-yl)acetamide => Indole-3-acetate. (Indol-3-yl)acetamide + H2O <=> Indole-3-acetate + Ammonia (R03096, EC 3.5.1.4). Catalysed by amidase: CIW82_00720.
- 3-Indoleacetonitrile => Indole-3-acetate. 3-Indoleacetonitrile + 2 H2O <=> Indole-3-acetate + Ammonia (R03093, EC 3.5.5.1). Catalysed by nitrilase: CIW82_03090.
- 3-Hydroxykynurenamine => 4,8-Dihydroxyquinoline. 3-Hydroxykynurenamine + Oxygen <=> 4,8-Dihydroxyquinoline + Ammonia + Hydrogen peroxide (R04907, EC 1.4.3.4). Catalysed by monoamine oxidase: CIW82_01610.
- 2-Oxoadipate => Glutaryl-CoA. 2-Oxoadipate + CoA + NAD+ <=> Glutaryl-CoA + CO2 + NADH + H+ (R01933, EC 1.2.1.-). Catalysed by dihydrolipoyl dehydrogenase: CIW82_10640, lpdA (CIW82_12970); 2-oxoglutarate dehydrogenase E2 component (dihydrolipoamide succinyltransferase): CIW82_10635.
- Acetoacetyl-CoA => Acetyl-CoA. 2 Acetyl-CoA <=> CoA + Acetoacetyl-CoA (R00238, EC 2.3.1.9). Catalysed by acetyl-CoA C-acetyltransferase: CIW82_00215.
- 5-Hydroxykynurenine => 5-Hydroxykynurenamine. 5-Hydroxykynurenamine + CO2 <=> 5-Hydroxykynurenine (R04909, EC 4.1.1.28). Catalysed by aromatic-L-amino-acid/L-tryptophan decarboxylase: ubiquinol.
- 5-Hydroxykynurenamine => 4,6-Dihydroxyquinoline. 5-Hydroxykynurenamine + H2O + Oxygen <=> 4,6-Dihydroxyquinoline + Ammonia + Hydrogen peroxide + H2O (R04908, EC 1.4.3.4). Catalysed by monoamine oxidase: CIW82_01610.
- Serotonin => 5-Hydroxyindoleacetaldehyde. Serotonin + H2O + Oxygen <=> 5-Hydroxyindoleacetaldehyde + Ammonia + Hydrogen peroxide (R02908, EC 1.4.3.4). Catalysed by monoamine oxidase: CIW82_01610.
- 5-Hydroxyindoleacetaldehyde => 5-Hydroxyindoleacetate. 5-Hydroxyindoleacetaldehyde + NAD+ + H2O <=> 5-Hydroxyindoleacetate + H+ + NADH (R04903, EC 1.2.1.3). Catalysed by aldehyde dehydrogenase (NAD+): CIW82_01880.
- Tryptamine => Indole-3-acetaldehyde. Tryptamine + H2O + Oxygen <=> Indole-3-acetaldehyde + Ammonia + Hydrogen peroxide (R02173, EC 1.4.3.4). Catalysed by monoamine oxidase: CIW82_01610.

Other genes on the map
- CIW82_12415: cytochrome
